MapMan bin: External stimuli response > salinity > SOS (Salt Overly Sensitive) signalling pathway > sodium:proton antiporter (SOS1)
Species: Zea mays
Database: MapMan bin assignment (PLAZA 5.0)
Identifier: 26.6.1.2
Parent bin: External stimuli response > salinity > SOS (Salt Overly Sensitive) signalling pathway

Genes assigned to this bin (1):
- LOC100383969 (uncharacterized LOC100383969)
